Phytohormone action > signalling peptides > CRP (cysteine-rich-peptide) category
Petunia axillaris, MapMan bin assignment (PLAZA 5.0)

Identifier: 11.10.2
Parent bin: Phytohormone action > signalling peptides
Child terms with annotated genes: Phytohormone action > signalling peptides > CRP (cysteine-rich-peptide) category > GASA/GAST-peptide activity (17); Phytohormone action > signalling peptides > CRP (cysteine-rich-peptide) category > STIG1-peptide activity (1); Phytohormone action > signalling peptides > CRP (cysteine-rich-peptide) category > EPF/EPFL-peptide activity (17); Phytohormone action > signalling peptides > CRP (cysteine-rich-peptide) category > RALF/RALFL-peptide activity (24); Phytohormone action > signalling peptides > CRP (cysteine-rich-peptide) category > EC1-peptide activity (1)

Phytohormone action > signalling peptides > CRP (cysteine-rich-peptide) category > GASA/GAST-peptide activity (17):
Peaxi162Scf00438g00830, Peaxi162Scf00219g00712, Peaxi162Scf00013g00332, Peaxi162Scf00219g00716, Peaxi162Scf00219g00718, Peaxi162Scf00081g00088, Peaxi162Scf00219g00078, Peaxi162Scf00039g00298, Peaxi162Scf00219g00714, Peaxi162Scf00449g00013, Peaxi162Scf00219g00719, Peaxi162Scf00060g02217, Peaxi162Scf00274g00624, Peaxi162Scf00060g02215, Peaxi162Scf00438g00822, Peaxi162Scf00017g02520, Peaxi162Scf00421g00827

Phytohormone action > signalling peptides > CRP (cysteine-rich-peptide) category > STIG1-peptide activity (1):
Peaxi162Scf00178g00710

Phytohormone action > signalling peptides > CRP (cysteine-rich-peptide) category > EPF/EPFL-peptide activity (17):
Peaxi162Scf00034g00145, Peaxi162Scf00316g00075, Peaxi162Scf00096g01617, Peaxi162Scf02133g00016, Peaxi162Scf00035g00315, Peaxi162Scf00785g00321, Peaxi162Scf01825g00002, Peaxi162Scf00628g00516, Peaxi162Scf00131g00175, Peaxi162Scf00192g00923, Peaxi162Scf00332g00733, Peaxi162Scf00295g01127, Peaxi162Scf00038g01633, Peaxi162Scf00132g00516, Peaxi162Scf00046g00719, Peaxi162Scf00756g10018, Peaxi162Scf00724g00001

Phytohormone action > signalling peptides > CRP (cysteine-rich-peptide) category > RALF/RALFL-peptide activity (24):
Peaxi162Scf00000g03513, Peaxi162Scf00003g00079, Peaxi162Scf00006g00087, Peaxi162Scf00008g00075, Peaxi162Scf00015g00261, Peaxi162Scf00015g01914, Peaxi162Scf00016g00045, Peaxi162Scf00037g00921, Peaxi162Scf00058g02613, Peaxi162Scf00067g00252, Peaxi162Scf00071g00616, Peaxi162Scf00206g01012, Peaxi162Scf00228g00028, Peaxi162Scf00232g00529, Peaxi162Scf00274g00033, Peaxi162Scf00363g00049, Peaxi162Scf00365g00066, Peaxi162Scf00411g00081, Peaxi162Scf00450g00215, Peaxi162Scf00463g00054, Peaxi162Scf00673g00001, Peaxi162Scf00732g00240, Peaxi162Scf01111g00007, Peaxi162Scf01113g00005

Phytohormone action > signalling peptides > CRP (cysteine-rich-peptide) category > EC1-peptide activity (1):
Peaxi162Scf00079g02424
